EMBL GEMs Neisseria zoodegmatis DSM 21643: Aromatic Compound degradation
Organism: Neisseria zoodegmatis DSM 21643
3 reactions and 1 gene.
The model file names no subsystems; reactions are grouped by the subsystem or pathway that their identifiers have in BiGG, VMH, KEGG or MetaCyc, so a group may be only a fragment of its pathway.

reaction | equation | compartment | EC | gene rule | PMID
Benzoylsuccinyl-CoA thiolase | Coenzyme A + 4 H+ + O-Succinylbenzoyl-CoA ⇌ Succinyl-CoA + Benzoyl-CoA | cytosol | - | - | -
Succinyl:benzoate CoA transferase | 4 H+ + Succinyl-CoA + Benzoate ⇌ Succinate + Benzoyl-CoA | cytosol | - | WP_085364365.1 | -
Succinyl:4-hydroxybenzoate CoA transferase | 4-Hydroxybenzoate + Succinyl-CoA ⇌ Succinate + 4 hydroxybenoyl CoA | cytosol | - | WP_085364365.1 | -